One subsystem of EMBL GEMs Roseovarius lutimaris DSM 28463, a genome-scale metabolic model of Roseovarius lutimaris DSM 28463: 3 reactions and 7 genes.
The model file names no subsystems; reactions are grouped by the subsystem or pathway that their identifiers have in BiGG, VMH, KEGG or MetaCyc, so a group may be only a fragment of its pathway.

reaction | equation | compartment | EC | gene rule | PMID
Acyl-CoA dehydrogenase (butanoyl-CoA) | Crotonoyl-CoA + H+ + Nicotinamide adenine dinucleotide - reduced -> Butanoyl-CoA + Nicotinamide adenine dinucleotide | cytosol | 1.3.99.2 | WP_092836620.1 or WP_092840080.1 or WP_092842227.1 | -
Acyl-CoA dehydrogenase (hexanoyl-CoA) | H+ + Trans-Hex-2-enoyl-CoA + Nicotinamide adenine dinucleotide - reduced -> Hexanoyl-CoA (n-C6:0CoA) + Nicotinamide adenine dinucleotide | cytosol | 1.3.1.44 | WP_092836620.1 or WP_092840080.1 | -
Fatty acid  CoA ligase  tetradecanoate | ATP + Coenzyme A + Tetradecanoate (n-C14:0) -> AMP + Diphosphate + Tetradecanoyl-CoA (n-C14:0CoA) | cytosol | - | WP_092834435.1 or WP_092835694.1 or WP_092835981.1 or WP_092841963.1 | -

Subsystem: Fatty Acid Degradation